Organism: Populus trichocarpa
Source: MapMan bin assignment (PLAZA 5.0)

Genes assigned to this bin (3):
- LOC7466920 (leucoanthocyanidin reductase)
- LOC7475620 (leucoanthocyanidin reductase)
- LOC7483928 (leucoanthocyanidin reductase)

MapMan bin: Secondary metabolism > phenolics > flavonoid biosynthesis > anthocyanidins > leucoanthocyanidin reductase
Identifier: 9.2.2.10.4
Parent bin: Secondary metabolism > phenolics > flavonoid biosynthesis > anthocyanidins
